Organism: Lentzea albida. Proteins placed by automatic annotation (unreviewed entries).

Sub-pathway: AMP from IMP
Step 1 of 2: adenylosuccinate synthase (EC 6.3.4.4). Genes: purA (SAMN04488000_108175, A0A1H9NKF3), purA (SAMN04488000_113215, A0A1H9TA87)
  IMP + L-aspartate + GTP = N(6)-(1,2-dicarboxyethyl)-AMP + GDP + phosphate + 2 H(+) [RHEA:15753]
Step 2 of 2: adenylosuccinate lyase (EC 4.3.2.2). Genes: SAMN04488000_108205 (A0A1H9NKP9)
  N(6)-(1,2-dicarboxyethyl)-AMP = fumarate + AMP [RHEA:16853]
  (2S)-2-[5-amino-1-(5-phospho-beta-D-ribosyl)imidazole-4-carboxamido]succinate = 5-amino-1-(5-phospho-beta-D-ribosyl)imidazole-4-carboxamide + fumarate [RHEA:23920]

Pathway: AMP biosynthesis via de novo pathway (purine metabolism) in Lentzea albida.
